Organism: Davidia involucrata
Source: MapMan bin assignment (PLAZA 5.0)

Genes assigned to this bin (2):
- Dinv18028
- Dinv44219

MapMan bin: Protein modification > phosphorylation > TKL protein kinase superfamily > RLCK-VIII receptor-like protein kinase families > receptor-like protein kinase (RLCK-VIII)
Identifier: 18.4.1.38.1
Parent bin: Protein modification > phosphorylation > TKL protein kinase superfamily > RLCK-VIII receptor-like protein kinase families
